7-cyano-7-deazaguanine biosynthesis in Muricomes intestini

Class: Purine metabolism. Proteins placed by automatic annotation (unreviewed entries).

Member: 6-carboxytetrahydropterin synthase (EC 4.1.2.50). Genes: EDD59_11634 (A0A4R3K499)
  7,8-dihydroneopterin 3'-triphosphate + H2O = 6-carboxy-5,6,7,8-tetrahydropterin + triphosphate + acetaldehyde + 2 H(+) [RHEA:27966]
